Organism: Thermoclostridium caenicola. Proteins placed by automatic annotation (unreviewed entries).

Sub-pathway: (4-hydroxyphenyl)pyruvate from prephenate (NAD(+) route)
Step 1 of 1: prephenate dehydrogenase (EC 1.3.1.12). Genes: SAMN05444373_102625 (A0A1M6GT38)
  prephenate + NAD(+) = 3-(4-hydroxyphenyl)pyruvate + CO2 + NADH [RHEA:13869]

Pathway: L-tyrosine biosynthesis (amino-acid biosynthesis) in Thermoclostridium caenicola.
